One subsystem of AGORA2 Aggregatibacter segnis 933 AAPH 107 59761 2565235, a genome-scale metabolic model of Aggregatibacter segnis 933 AAPH 107 59761 2565235, version 2.01: 4 reactions and 5 genes.

reaction | equation | compartment | EC | gene rule | PMID
Adenine Phosphoribosyltransferase | Adenine + 5-Phospho-alpha-D-ribose 1-diphosphate -> AMP + Diphosphate | cytosol | 2.4.2.7, 2.4.2.8 | ADC59_RS02630 | -
Guanine Phosphoribosyltransferase | Guanine + 5-Phospho-alpha-D-ribose 1-diphosphate -> GMP + Diphosphate | cytosol | 2.4.2.22, 2.4.2.7, 2.4.2.8 | ADC59_RS02050 or ADC59_RS07905 | -
Hypoxanthine Phosphoribosyltransferase (Hypoxanthine) | Hypoxanthine + 5-Phospho-alpha-D-ribose 1-diphosphate -> IMP + Diphosphate | cytosol | 2.4.2.8 | ADC59_RS02050 | -
uracil phosphoribosyltransferase | 5-Phospho-alpha-D-ribose 1-diphosphate + uracil -> Diphosphate + UMP | cytosol | 2.4.2.9 | ADC59_RS08455 and (ADC59_RS08455 or ADC59_RS01630) | -

Genes: ADC59_RS02630, ADC59_RS02050, ADC59_RS07905, ADC59_RS08455, ADC59_RS01630

Subsystem: Nucleotide salvage pathway